Organism: Aspergillus sclerotiicarbonarius CBS 121057. Proteins placed by automatic annotation (unreviewed entries).

Member: purine-nucleoside phosphorylase (EC 2.4.2.1). Genes: BO78DRAFT_403934 (A0A319FMQ7)
  a purine D-ribonucleoside + phosphate = a purine nucleobase + alpha-D-ribose 1-phosphate [RHEA:19805]

Pathway: purine nucleoside salvage (purine metabolism) in Aspergillus sclerotiicarbonarius CBS 121057.
